One subsystem of EMBL GEMs Streptococcus ictaluri 707 05, a genome-scale metabolic model of Streptococcus ictaluri 707 05: 5 reactions and 1 gene.
The model file names no subsystems; reactions are grouped by the subsystem or pathway that their identifiers have in BiGG, VMH, KEGG or MetaCyc, so a group may be only a fragment of its pathway.

reaction | equation | compartment | EC | gene rule | PMID
Benzoylsuccinyl-CoA thiolase | CoA + 4 H+ + O-Succinylbenzoyl-CoA <=> Succinyl-CoA + Benzoyl-CoA | cytosol | - | - | -
Benzaldehyde dehydrogenase | H2O + NAD+ + Benzaldehyde => 2 H+ + NADH + Benzoate | cytosol | 1.2.1.29 | WP_008090774.1 | -
VNDH 2 | H2O + NAD+ + 4-Hydroxybenzaldehyde => 4-Hydroxybenzoate + 2 H+ + NADH | cytosol | 1.2.1.64 | WP_008090774.1 | -
4-hydroxybenzoate--coenzyme A ligase | 4-Hydroxybenzoate + ATP + CoA => AMP + Diphosphate + 4 hydroxybenoyl CoA | cytosol | 6.2.1.27 | - | -
4-hydroxybenzoylCoA reducatse | 6 H+ + 4 hydroxybenoyl CoA + Ferredoxin (reduced form 4:2) => H2O + Benzoyl-CoA + Ferredoxin (oxidized form 4:2) | cytosol | - | - | -

Subsystem: Aromatic Compound degradation